A KEGG organism pathway
Organism: Mucilaginibacter rubeus (Prokaryotes > Bacteria > Bacteroidota > Mucilaginibacter)
Projected from a reference pathway through KEGG orthologs, so not all of it need apply to this organism.

## Reaction sequence 1 (genes listed for only part of it)
Step 1: L-Aspartate => 4-Phospho-L-aspartate. ATP + L-Aspartate <=> ADP + 4-Phospho-L-aspartate (R00480, EC 2.7.2.4). Catalysed by aspartate kinase: DEO27_007500, DEO27_015030, DEO27_017015; bifunctional aspartokinase / homoserine dehydrogenase 1: thrA (DEO27_025100).
Step 2: 4-Phospho-L-aspartate => L-Aspartate 4-semialdehyde. L-Aspartate 4-semialdehyde + Orthophosphate + NADP+ <=> 4-Phospho-L-aspartate + NADPH + H+ (R02291, EC 1.2.1.11). Catalysed by aspartate-semialdehyde dehydrogenase: DEO27_001200.
Step 3: L-Aspartate 4-semialdehyde => (2S,4S)-4-Hydroxy-2,3,4,5-tetrahydrodipicolinate. L-Aspartate 4-semialdehyde + Pyruvate <=> (2S,4S)-4-Hydroxy-2,3,4,5-tetrahydrodipicolinate + H2O (R10147, EC 4.3.3.7). Catalysed by 4-hydroxy-tetrahydrodipicolinate synthase: DEO27_002165, DEO27_019230.
Step 4: (2S,4S)-4-Hydroxy-2,3,4,5-tetrahydrodipicolinate => 2,3,4,5-Tetrahydrodipicolinate. 2,3,4,5-Tetrahydrodipicolinate + NAD+ + H2O <=> (2S,4S)-4-Hydroxy-2,3,4,5-tetrahydrodipicolinate + NADH + H+ (R04198, EC 1.17.1.8). Catalysed by 4-hydroxy-tetrahydrodipicolinate reductase: dapB (DEO27_029320). Alternatively: 2,3,4,5-Tetrahydrodipicolinate + NADP+ + H2O <=> (2S,4S)-4-Hydroxy-2,3,4,5-tetrahydrodipicolinate + NADPH + H+ (R04199, EC 1.17.1.8). Catalysed by 4-hydroxy-tetrahydrodipicolinate reductase: dapB.
Step 5: 2,3,4,5-Tetrahydrodipicolinate => N-Succinyl-2-L-amino-6-oxoheptanedioate. Succinyl-CoA + 2,3,4,5-Tetrahydrodipicolinate + H2O <=> CoA + N-Succinyl-2-L-amino-6-oxoheptanedioate (R04365, EC 2.3.1.117). Catalysed by 2,3,4,5-tetrahydropyridine-2,6-dicarboxylate N-succinyltransferase: DEO27_018690.
Step 6: N-Succinyl-2-L-amino-6-oxoheptanedioate <=> N-Succinyl-LL-2,6-diaminoheptanedioate. N-Succinyl-LL-2,6-diaminoheptanedioate + 2-Oxoglutarate <=> N-Succinyl-2-L-amino-6-oxoheptanedioate + L-Glutamate (R04475, EC 2.6.1.17). Catalysed by acetylornithine/N-succinyldiaminopimelate aminotransferase: DEO27_007535.
Step 7: N-Succinyl-LL-2,6-diaminoheptanedioate => LL-2,6-Diaminoheptanedioate. Reaction R02734. No gene is listed for this step.
Step 8: LL-2,6-Diaminoheptanedioate <=> meso-2,6-Diaminoheptanedioate (R02735, EC 5.1.1.7). Catalysed by diaminopimelate epimerase: DEO27_024800.
Step 9: meso-2,6-Diaminoheptanedioate => L-Lysine. meso-2,6-Diaminoheptanedioate <=> L-Lysine + CO2 (R00451, EC 4.1.1.20). Catalysed by diaminopimelate decarboxylase: DEO27_002620, lysA (DEO27_017020).

## Further reactions
  meso-2,6-Diaminoheptanedioate => UDP-N-acetylmuramoyl-L-alanyl-gamma-D-glutamyl-meso-2,6-diaminopimelate. ATP + UDP-N-acetylmuramoyl-L-alanyl-D-glutamate + meso-2,6-Diaminoheptanedioate <=> ADP + Orthophosphate + UDP-N-acetylmuramoyl-L-alanyl-gamma-D-glutamyl-meso-2,6-diaminopimelate (R02788, EC 6.3.2.13). Catalysed by UDP-N-acetylmuramoyl-L-alanyl-D-glutamate--2,6-diaminopimelate ligase: DEO27_019290.
  UDP-N-acetylmuramoyl-L-alanyl-gamma-D-glutamyl-meso-2,6-diaminopimelate => UDP-N-acetylmuramoyl-L-alanyl-D-glutamyl-6-carboxy-L-lysyl-D-alanyl-D-alanine. ATP + UDP-N-acetylmuramoyl-L-alanyl-gamma-D-glutamyl-meso-2,6-diaminopimelate + D-Alanyl-D-alanine <=> ADP + Orthophosphate + UDP-N-acetylmuramoyl-L-alanyl-D-glutamyl-6-carboxy-L-lysyl-D-alanyl-D-alanine (R04617, EC 6.3.2.10). Catalysed by Alr-MurF fusion protein: DEO27_003935; UDP-N-acetylmuramoyl-tripeptide--D-alanyl-D-alanine ligase: DEO27_027405.
  L-Homoserine <=> L-Aspartate 4-semialdehyde. L-Homoserine + NAD+ <=> L-Aspartate 4-semialdehyde + NADH + H+ (R01773, EC 1.1.1.3). Catalysed by homoserine dehydrogenase: DEO27_010065; bifunctional aspartokinase / homoserine dehydrogenase 1: thrA.
  L-Homoserine <=> L-Aspartate 4-semialdehyde. L-Homoserine + NADP+ <=> L-Aspartate 4-semialdehyde + NADPH + H+ (R01775, EC 1.1.1.3). Catalysed by homoserine dehydrogenase: DEO27_010065; bifunctional aspartokinase / homoserine dehydrogenase 1: thrA.

This pathway is Lysine biosynthesis - Mucilaginibacter rubeus.
KEGG pathway mrub00300
Class: Metabolism > Amino acid metabolism
